Lipoprotein biosynthesis (diacylglyceryl transfer) in Lutibacter oceani

Class: Protein modification. Proteins placed by automatic annotation (unreviewed entries).

Member: phosphatidylglycerol--prolipoprotein diacylglyceryl transferase (EC 2.5.1.145). Genes: lgt (BX611_2823, A0A3D9RJ58)
  L-cysteinyl-[prolipoprotein] + a 1,2-diacyl-sn-glycero-3-phospho-(1'-sn-glycerol) = an S-1,2-diacyl-sn-glyceryl-L-cysteinyl-[prolipoprotein] + sn-glycerol 1-phosphate + H(+) [RHEA:56712]
